MapMan bin: Plant reproduction > flowering > autonomous floral-promotion pathway > flowering time factor (FCA/SSF)
Species: Spirodela polyrhiza
Database: MapMan bin assignment (MapMan store resource 545)
Identifier: 28.1.2.1
Parent bin: Plant reproduction > flowering > autonomous floral-promotion pathway

Genes assigned to this bin (1):
- spipo10g0053000
